Oxidative phosphorylation in Plasmodium falciparum

Class: Energy metabolism. Proteins placed by automatic annotation (unreviewed entries).

Member: cytochrome-c oxidase (EC 7.1.1.9). Genes: cox1 (D6QM08), COI (Q9G6Y0), coI (Q9MDJ2), COX1 (U3M186), coxI (A0A076NB50), COX-I (A0A3G1S905)
  4 Fe(II)-[cytochrome c] + O2 + 8 H(+)(in) = 4 Fe(III)-[cytochrome c] + 2 H2O + 4 H(+)(out) [RHEA:11436]
